EMBL GEMs Vulcanibacillus modesticaldus BR: Aromatic Compound degradation
Organism: Vulcanibacillus modesticaldus BR
7 reactions.
The model file names no subsystems; reactions are grouped by the subsystem or pathway that their identifiers have in BiGG, VMH, KEGG or MetaCyc, so a group may be only a fragment of its pathway.

1. Benzoate CoA ligase, EC 6.2.1.25
   ATP + CoA + 4 H+ + Benzoate => AMP + Diphosphate + Benzoyl-CoA  (cytosol)

2. Benzoylsuccinyl-CoA thiolase
   CoA + 4 H+ + O-Succinylbenzoyl-CoA <=> Succinyl-CoA + Benzoyl-CoA  (cytosol)

3. Benzylsuccinate CoA-transferase, EC 2.8.3.15
   Succinyl-CoA + Benzylsuccinate <=> Succinate + Benzylsuccinyl-CoA  (cytosol)

4. Benzylsuccinyl-CoA dehydrogenase
   FADH2 + E-Phenylitaconyl-CoA => FAD + Benzylsuccinyl-CoA  (cytosol)

5. Benzylsuccinate synthase, EC 4.1.99.11
   Fumarate + Toluene <=> Benzylsuccinate  (cytosol)

6. Phenylitaconyl-CoA hydratase, EC 4.2.1.-
   H2O + E-Phenylitaconyl-CoA <=> (Hydroxymethylphenyl)succinyl-CoA  (cytosol)

7. 2-[hydroxy(phenyl)methyl]-succinyl-CoA dehydrogenase
   NAD+ + (Hydroxymethylphenyl)succinyl-CoA <=> H+ + NADH + O-Succinylbenzoyl-CoA  (cytosol)